# Fatty acid biosynthesis - Thalassomonas haliotis
KEGG pathway that00061
Organism: Thalassomonas haliotis (Prokaryotes > Bacteria > other Gammaproteobacteria > Thalassomonas)
The steps and any description are KEGG's general ones. This genome's genes are matched to them by orthology.
Class: Metabolism > Lipid metabolism

Fatty acid biosynthesis, elongation (module M00083, complete in this genome):
1. Acetyl-[acyl-carrier protein] + Malonyl-[acyl-carrier protein] => Acetoacetyl-[acp]. Acetyl-[acyl-carrier protein] + Malonyl-[acyl-carrier protein] <=> Acetoacetyl-[acp] + CO2 + Acyl-carrier protein (R04355, EC 2.3.1.179, 2.3.1.41). Catalysed by 3-oxoacyl-[acyl-carrier-protein] synthase I: fabB (H3N35_09275); 3-oxoacyl-[acyl-carrier-protein] synthase II: fabF (H3N35_15890).
2. Acetoacetyl-[acp] <=> (3R)-3-Hydroxybutanoyl-[acyl-carrier protein]. (3R)-3-Hydroxybutanoyl-[acyl-carrier protein] + NADP+ <=> Acetoacetyl-[acp] + NADPH + H+ (R04533, EC 1.1.1.100). Catalysed by 3-oxoacyl-[acyl-carrier protein] reductase: fabG (H3N35_15900), H3N35_16595, H3N35_18140, H3N35_19945.
3. (3R)-3-Hydroxybutanoyl-[acyl-carrier protein] <=> But-2-enoyl-[acyl-carrier protein]. (3R)-3-Hydroxybutanoyl-[acyl-carrier protein] <=> But-2-enoyl-[acyl-carrier protein] + H2O (R04428, EC 4.2.1.59). Catalysed by 3-hydroxyacyl-[acyl-carrier protein] dehydratase / trans-2-decenoyl-[acyl-carrier protein] isomerase: fabA (H3N35_12250); 3-hydroxyacyl-[acyl-carrier-protein] dehydratase: fabZ (H3N35_19435).
4. But-2-enoyl-[acyl-carrier protein] <=> Butyryl-[acp]. Butyryl-[acp] + NAD+ <=> But-2-enoyl-[acyl-carrier protein] + NADH + H+ (R04429, EC 1.3.1.9). Catalysed by enoyl-[acyl-carrier protein] reductase / trans-2-enoyl-CoA reductase (NAD+): H3N35_22135.
5. Butyryl-[acp] + Malonyl-[acyl-carrier protein] => 3-Oxohexanoyl-[acp]. Butyryl-[acp] + Malonyl-[acyl-carrier protein] <=> 3-Oxohexanoyl-[acp] + CO2 + Acyl-carrier protein (R04952, EC 2.3.1.179, 2.3.1.41). Catalysed by 3-oxoacyl-[acyl-carrier-protein] synthase I: fabB; 3-oxoacyl-[acyl-carrier-protein] synthase II: fabF.
6. 3-Oxohexanoyl-[acp] <=> (3R)-3-Hydroxyhexanoyl-[acyl-carrier protein]. (3R)-3-Hydroxyhexanoyl-[acyl-carrier protein] + NADP+ <=> 3-Oxohexanoyl-[acp] + NADPH + H+ (R04953, EC 1.1.1.100). Catalysed by 3-oxoacyl-[acyl-carrier protein] reductase: fabG, H3N35_16595, H3N35_18140, H3N35_19945.
7. (3R)-3-Hydroxyhexanoyl-[acyl-carrier protein] <=> trans-Hex-2-enoyl-[acp]. (3R)-3-Hydroxyhexanoyl-[acyl-carrier protein] <=> trans-Hex-2-enoyl-[acp] + H2O (R04954, EC 4.2.1.59). Catalysed by 3-hydroxyacyl-[acyl-carrier protein] dehydratase / trans-2-decenoyl-[acyl-carrier protein] isomerase: fabA; 3-hydroxyacyl-[acyl-carrier-protein] dehydratase: fabZ.
8. trans-Hex-2-enoyl-[acp] <=> Hexanoyl-[acp]. Hexanoyl-[acp] + NAD+ <=> trans-Hex-2-enoyl-[acp] + NADH + H+ (R04955, EC 1.3.1.9). Catalysed by enoyl-[acyl-carrier protein] reductase / trans-2-enoyl-CoA reductase (NAD+): H3N35_22135.
9. Hexanoyl-[acp] + Malonyl-[acyl-carrier protein] => 3-Oxooctanoyl-[acp]. Hexanoyl-[acp] + Malonyl-[acyl-carrier protein] <=> 3-Oxooctanoyl-[acp] + CO2 + Acyl-carrier protein (R04957, EC 2.3.1.179, 2.3.1.41). Catalysed by 3-oxoacyl-[acyl-carrier-protein] synthase I: fabB; 3-oxoacyl-[acyl-carrier-protein] synthase II: fabF.
10. 3-Oxooctanoyl-[acp] <=> (3R)-3-Hydroxyoctanoyl-[acyl-carrier protein]. (3R)-3-Hydroxyoctanoyl-[acyl-carrier protein] + NADP+ <=> 3-Oxooctanoyl-[acp] + NADPH + H+ (R04536, EC 1.1.1.100). Catalysed by 3-oxoacyl-[acyl-carrier protein] reductase: fabG, H3N35_16595, H3N35_18140, H3N35_19945.
11. (3R)-3-Hydroxyoctanoyl-[acyl-carrier protein] <=> trans-Oct-2-enoyl-[acp]. (3R)-3-Hydroxyoctanoyl-[acyl-carrier protein] <=> trans-Oct-2-enoyl-[acp] + H2O (R04537, EC 4.2.1.59). Catalysed by 3-hydroxyacyl-[acyl-carrier protein] dehydratase / trans-2-decenoyl-[acyl-carrier protein] isomerase: fabA; 3-hydroxyacyl-[acyl-carrier-protein] dehydratase: fabZ.
12. trans-Oct-2-enoyl-[acp] <=> Octanoyl-[acp]. Octanoyl-[acp] + NAD+ <=> trans-Oct-2-enoyl-[acp] + NADH + H+ (R04958, EC 1.3.1.9). Catalysed by enoyl-[acyl-carrier protein] reductase / trans-2-enoyl-CoA reductase (NAD+): H3N35_22135.
13. Octanoyl-[acp] + Malonyl-[acyl-carrier protein] => 3-Oxodecanoyl-[acp]. Octanoyl-[acp] + Malonyl-[acyl-carrier protein] <=> 3-Oxodecanoyl-[acp] + CO2 + Acyl-carrier protein (R04960, EC 2.3.1.179, 2.3.1.41). Catalysed by 3-oxoacyl-[acyl-carrier-protein] synthase I: fabB; 3-oxoacyl-[acyl-carrier-protein] synthase II: fabF.
14. 3-Oxodecanoyl-[acp] <=> (3R)-3-Hydroxydecanoyl-[acyl-carrier protein]. (3R)-3-Hydroxydecanoyl-[acyl-carrier protein] + NADP+ <=> 3-Oxodecanoyl-[acp] + NADPH (R04534, EC 1.1.1.100). Catalysed by 3-oxoacyl-[acyl-carrier protein] reductase: fabG, H3N35_16595, H3N35_18140, H3N35_19945.
15. (3R)-3-Hydroxydecanoyl-[acyl-carrier protein] <=> trans-Dec-2-enoyl-[acp]. (3R)-3-Hydroxydecanoyl-[acyl-carrier protein] <=> trans-Dec-2-enoyl-[acp] + H2O (R04535, EC 4.2.1.59). Catalysed by 3-hydroxyacyl-[acyl-carrier protein] dehydratase / trans-2-decenoyl-[acyl-carrier protein] isomerase: fabA; 3-hydroxyacyl-[acyl-carrier-protein] dehydratase: fabZ.
16. trans-Dec-2-enoyl-[acp] <=> Decanoyl-[acp]. Decanoyl-[acp] + NAD+ <=> trans-Dec-2-enoyl-[acp] + NADH + H+ (R04961, EC 1.3.1.9). Catalysed by enoyl-[acyl-carrier protein] reductase / trans-2-enoyl-CoA reductase (NAD+): H3N35_22135.
17. Decanoyl-[acp] + Malonyl-[acyl-carrier protein] => 3-Oxododecanoyl-[acp]. Decanoyl-[acp] + Malonyl-[acyl-carrier protein] <=> 3-Oxododecanoyl-[acp] + CO2 + Acyl-carrier protein (R04963, EC 2.3.1.179, 2.3.1.41). Catalysed by 3-oxoacyl-[acyl-carrier-protein] synthase I: fabB; 3-oxoacyl-[acyl-carrier-protein] synthase II: fabF.
18. 3-Oxododecanoyl-[acp] <=> (3R)-3-Hydroxydodecanoyl-[acyl-carrier protein]. (3R)-3-Hydroxydodecanoyl-[acyl-carrier protein] + NADP+ <=> 3-Oxododecanoyl-[acp] + NADPH + H+ (R04964, EC 1.1.1.100). Catalysed by 3-oxoacyl-[acyl-carrier protein] reductase: fabG, H3N35_16595, H3N35_18140, H3N35_19945.
19. (3R)-3-Hydroxydodecanoyl-[acyl-carrier protein] <=> trans-Dodec-2-enoyl-[acp]. (3R)-3-Hydroxydodecanoyl-[acyl-carrier protein] <=> trans-Dodec-2-enoyl-[acp] + H2O (R04965, EC 4.2.1.59). Catalysed by 3-hydroxyacyl-[acyl-carrier protein] dehydratase / trans-2-decenoyl-[acyl-carrier protein] isomerase: fabA; 3-hydroxyacyl-[acyl-carrier-protein] dehydratase: fabZ.
20. trans-Dodec-2-enoyl-[acp] <=> Dodecanoyl-[acyl-carrier protein]. Dodecanoyl-[acyl-carrier protein] + NAD+ <=> trans-Dodec-2-enoyl-[acp] + NADH + H+ (R04724, EC 1.3.1.9). Catalysed by enoyl-[acyl-carrier protein] reductase / trans-2-enoyl-CoA reductase (NAD+): H3N35_22135.
21. Dodecanoyl-[acyl-carrier protein] + Malonyl-[acyl-carrier protein] => 3-Oxotetradecanoyl-[acp]. Dodecanoyl-[acyl-carrier protein] + Malonyl-[acyl-carrier protein] <=> 3-Oxotetradecanoyl-[acp] + CO2 + Acyl-carrier protein (R04726, EC 2.3.1.179, 2.3.1.41). Catalysed by 3-oxoacyl-[acyl-carrier-protein] synthase I: fabB; 3-oxoacyl-[acyl-carrier-protein] synthase II: fabF.
22. 3-Oxotetradecanoyl-[acp] <=> (3R)-3-Hydroxytetradecanoyl-[acyl-carrier protein]. (3R)-3-Hydroxytetradecanoyl-[acyl-carrier protein] + NADP+ <=> 3-Oxotetradecanoyl-[acp] + NADPH + H+ (R04566, EC 1.1.1.100). Catalysed by 3-oxoacyl-[acyl-carrier protein] reductase: fabG, H3N35_16595, H3N35_18140, H3N35_19945.
23. (3R)-3-Hydroxytetradecanoyl-[acyl-carrier protein] <=> trans-Tetradec-2-enoyl-[acp]. (3R)-3-Hydroxytetradecanoyl-[acyl-carrier protein] <=> trans-Tetradec-2-enoyl-[acp] + H2O (R04568, EC 4.2.1.59). Catalysed by 3-hydroxyacyl-[acyl-carrier protein] dehydratase / trans-2-decenoyl-[acyl-carrier protein] isomerase: fabA; 3-hydroxyacyl-[acyl-carrier-protein] dehydratase: fabZ.
24. trans-Tetradec-2-enoyl-[acp] <=> Tetradecanoyl-[acp]. Tetradecanoyl-[acp] + NAD+ <=> trans-Tetradec-2-enoyl-[acp] + NADH + H+ (R04966, EC 1.3.1.9). Catalysed by enoyl-[acyl-carrier protein] reductase / trans-2-enoyl-CoA reductase (NAD+): H3N35_22135.
25. Tetradecanoyl-[acp] + Malonyl-[acyl-carrier protein] => 3-Oxohexadecanoyl-[acp]. Tetradecanoyl-[acp] + Malonyl-[acyl-carrier protein] <=> 3-Oxohexadecanoyl-[acp] + CO2 + Acyl-carrier protein (R04968, EC 2.3.1.179, 2.3.1.41). Catalysed by 3-oxoacyl-[acyl-carrier-protein] synthase I: fabB; 3-oxoacyl-[acyl-carrier-protein] synthase II: fabF.
26. 3-Oxohexadecanoyl-[acp] <=> (3R)-3-Hydroxypalmitoyl-[acyl-carrier protein]. (3R)-3-Hydroxypalmitoyl-[acyl-carrier protein] + NADP+ <=> 3-Oxohexadecanoyl-[acp] + NADPH + H+ (R04543, EC 1.1.1.100). Catalysed by 3-oxoacyl-[acyl-carrier protein] reductase: fabG, H3N35_16595, H3N35_18140, H3N35_19945.
27. (3R)-3-Hydroxypalmitoyl-[acyl-carrier protein] <=> trans-Hexadec-2-enoyl-[acp]. (3R)-3-Hydroxypalmitoyl-[acyl-carrier protein] <=> trans-Hexadec-2-enoyl-[acp] + H2O (R04544, EC 4.2.1.59). Catalysed by 3-hydroxyacyl-[acyl-carrier protein] dehydratase / trans-2-decenoyl-[acyl-carrier protein] isomerase: fabA; 3-hydroxyacyl-[acyl-carrier-protein] dehydratase: fabZ.
28. trans-Hexadec-2-enoyl-[acp] <=> Hexadecanoyl-[acp]. Hexadecanoyl-[acp] + NAD+ <=> trans-Hexadec-2-enoyl-[acp] + NADH + H+ (R04969, EC 1.3.1.9). Catalysed by enoyl-[acyl-carrier protein] reductase / trans-2-enoyl-CoA reductase (NAD+): H3N35_22135.

Fatty acid biosynthesis, initiation (module M00082, complete in this genome):
1. Acetyl-CoA <=> Malonyl-CoA. ATP + Acetyl-CoA + HCO3- <=> ADP + Orthophosphate + Malonyl-CoA (R00742, EC 6.4.1.2). Catalysed by acetyl-CoA carboxylase, biotin carboxylase subunit: accC (H3N35_22710); acetyl-CoA carboxylase carboxyl transferase subunit alpha: accA (H3N35_19410); acetyl-CoA carboxylase carboxyl transferase subunit beta: H3N35_09310; acetyl-CoA carboxylase biotin carboxyl carrier protein: H3N35_22705.
2. Malonyl-CoA => Malonyl-[acyl-carrier protein]. Malonyl-CoA + Acyl-carrier protein <=> CoA + Malonyl-[acyl-carrier protein] (R01626, EC 2.3.1.39). Catalysed by [acyl-carrier-protein] S-malonyltransferase: fabD (H3N35_15905).
3. From the substrate of step 1: Acetyl-CoA => Acetyl-[acyl-carrier protein]. Reaction R01624. No gene is listed for this step.
4. Acetyl-[acyl-carrier protein] + Malonyl-[acyl-carrier protein] => Acetoacetyl-[acp]. Reaction R04355 (fabB, fabF), as in step 1 of module M00083.
- Alternative to steps 3-4: Acetyl-CoA + Malonyl-[acyl-carrier protein] => Acetoacetyl-[acp]. Acetyl-CoA + Malonyl-[acyl-carrier protein] <=> Acetoacetyl-[acp] + CoA + CO2 (R10707, EC 2.3.1.180). Catalysed by 3-oxoacyl-[acyl-carrier-protein] synthase III: H3N35_01695; acetoacetyl-[acyl-carrier protein] synthase: H3N35_23095.

Further reactions:
- Hexadecanoic acid => Palmitoyl-CoA. ATP + Hexadecanoic acid + CoA <=> AMP + Palmitoyl-CoA + Diphosphate (R01280, EC 6.2.1.3). Catalysed by long-chain-fatty-acid---CoA ligase: H3N35_06865, fadD (H3N35_09615).
- Acyl-[acyl-carrier protein] + Malonyl-[acyl-carrier protein] => 3-Oxoacyl-[acyl-carrier protein]. Acyl-[acyl-carrier protein] + Malonyl-[acyl-carrier protein] <=> 3-Oxoacyl-[acyl-carrier protein] + CO2 + Acyl-carrier protein (R02768, EC 2.3.1.179, 2.3.1.41). Catalysed by 3-oxoacyl-[acyl-carrier-protein] synthase I: fabB; 3-oxoacyl-[acyl-carrier-protein] synthase II: fabF.
- 3-Oxoacyl-[acyl-carrier protein] <=> (3R)-3-Hydroxyacyl-[acyl-carrier protein]. (3R)-3-Hydroxyacyl-[acyl-carrier protein] + NADP+ <=> 3-Oxoacyl-[acyl-carrier protein] + NADPH + H+ (R02767, EC 1.1.1.100). Catalysed by 3-oxoacyl-[acyl-carrier protein] reductase: fabG, H3N35_16595, H3N35_18140, H3N35_19945.
- (3R)-3-Hydroxyacyl-[acyl-carrier protein] <=> trans-2,3-Dehydroacyl-[acyl-carrier protein]. (3R)-3-Hydroxyacyl-[acyl-carrier protein] <=> trans-2,3-Dehydroacyl-[acyl-carrier protein] + H2O (R10208, EC 4.2.1.59). Catalysed by 3-hydroxyacyl-[acyl-carrier protein] dehydratase / trans-2-decenoyl-[acyl-carrier protein] isomerase: fabA; 3-hydroxyacyl-[acyl-carrier-protein] dehydratase: fabZ.
- trans-2,3-Dehydroacyl-[acyl-carrier protein] <=> Acyl-[acyl-carrier protein]. Acyl-[acyl-carrier protein] + NAD+ <=> trans-2,3-Dehydroacyl-[acyl-carrier protein] + NADH + H+ (R01403, EC 1.3.1.9). Catalysed by enoyl-[acyl-carrier protein] reductase / trans-2-enoyl-CoA reductase (NAD+): H3N35_22135.
- Hexadecanoyl-[acp] + Malonyl-[acyl-carrier protein] => 3-Oxostearoyl-[acp]. Hexadecanoyl-[acp] + Malonyl-[acyl-carrier protein] <=> 3-Oxostearoyl-[acp] + Acyl-carrier protein + CO2 (R07762, EC 2.3.1.179, 2.3.1.41). Catalysed by 3-oxoacyl-[acyl-carrier-protein] synthase I: fabB; 3-oxoacyl-[acyl-carrier-protein] synthase II: fabF.
- 3-Oxostearoyl-[acp] <=> (3R)-3-Hydroxyoctadecanoyl-[acyl-carrier protein]. 3-Oxostearoyl-[acp] + NADPH + H+ <=> (3R)-3-Hydroxyoctadecanoyl-[acyl-carrier protein] + NADP+ (R07763, EC 1.1.1.100). Catalysed by 3-oxoacyl-[acyl-carrier protein] reductase: fabG, H3N35_16595, H3N35_18140, H3N35_19945.
- (3R)-3-Hydroxyoctadecanoyl-[acyl-carrier protein] <=> (2E)-Octadecenoyl-[acp]. (3R)-3-Hydroxyoctadecanoyl-[acyl-carrier protein] <=> (2E)-Octadecenoyl-[acp] + H2O (R07764, EC 2.3.1.-, 4.2.1.-). Catalysed by 3-hydroxyacyl-[acyl-carrier-protein] dehydratase: fabZ.
- trans-Dec-2-enoyl-[acp] <=> cis-Dec-3-enoyl-[acp] (R07639, EC 5.3.3.14). Catalysed by 3-hydroxyacyl-[acyl-carrier protein] dehydratase / trans-2-decenoyl-[acyl-carrier protein] isomerase: fabA.
- Long-chain fatty acid => Long-chain acyl-CoA. ATP + Long-chain fatty acid + CoA <=> AMP + Diphosphate + Long-chain acyl-CoA (R00390, EC 6.2.1.3). Catalysed by long-chain-fatty-acid---CoA ligase: H3N35_06865, fadD.

Other genes on the map:
- H3N35_01365: acyl carrier protein [K02078]
- acpP (H3N35_15895): acyl carrier protein [K02078]

Compounds on the reference map, across all species:
Acetyl-CoA; Malonyl-CoA; Palmitoyl-CoA; Acyl-[acyl-carrier protein]; Acyl-carrier protein; Hexadecanoic acid; Malonate; Long-chain fatty acid; 3-Oxoacyl-[acyl-carrier protein]; trans-2,3-Dehydroacyl-[acyl-carrier protein]; (9Z)-Octadecenoic acid; Oleoyl-[acyl-carrier protein]; Malonyl-[acyl-carrier protein]; (3R)-3-Hydroxyacyl-[acyl-carrier protein]; Octadecanoic acid; Decanoic acid; Dodecanoic acid; Long-chain acyl-CoA; Acetyl-[acyl-carrier protein]; Octadecanoyl-[acyl-carrier protein]; cis-Dec-3-enoyl-[acp]; But-2-enoyl-[acyl-carrier protein]; (3R)-3-Hydroxybutanoyl-[acyl-carrier protein]; (3R)-3-Hydroxydecanoyl-[acyl-carrier protein]; (3R)-3-Hydroxyoctanoyl-[acyl-carrier protein]; (3R)-3-Hydroxypalmitoyl-[acyl-carrier protein]; (3R)-3-Hydroxytetradecanoyl-[acyl-carrier protein]; Dodecanoyl-[acyl-carrier protein]; Acetoacetyl-[acp]; Butyryl-[acp]; 3-Oxohexanoyl-[acp]; (3R)-3-Hydroxyhexanoyl-[acyl-carrier protein]; trans-Hex-2-enoyl-[acp]; Hexanoyl-[acp]; 3-Oxooctanoyl-[acp]; trans-Oct-2-enoyl-[acp]; Octanoyl-[acp]; 3-Oxodecanoyl-[acp]; trans-Dec-2-enoyl-[acp]; Decanoyl-[acp]; 3-Oxododecanoyl-[acp]; (3R)-3-Hydroxydodecanoyl-[acyl-carrier protein]; trans-Dodec-2-enoyl-[acp]; 3-Oxotetradecanoyl-[acp]; trans-Tetradec-2-enoyl-[acp]; Tetradecanoyl-[acp]; 3-Oxohexadecanoyl-[acp]; trans-Hexadec-2-enoyl-[acp]; Hexadecanoyl-[acp]; Octanoic acid; Tetradecanoic acid; (9Z)-Hexadecenoic acid; 3-Oxostearoyl-[acp]; (3R)-3-Hydroxyoctadecanoyl-[acyl-carrier protein]; (2E)-Octadecenoyl-[acp]; Hexadecenoyl-[acyl-carrier protein]; Long-chain acyl-[acyl-carrier protein]; n-7 Unsaturated acyl-[acyl-carrier protein]

Modules complete in this genome:
- beta-Oxidation, acyl-CoA synthesis (M00086)
- Fatty acid biosynthesis, initiation (M00082)
- Fatty acid biosynthesis, elongation (M00083)

Related pathways:
- Citrate cycle (TCA cycle); Fatty acid degradation; Mycolic acid biosynthesis; beta-Alanine metabolism; Glycerolipid metabolism; Glycerophospholipid metabolism; Pyruvate metabolism; Lipoic acid metabolism
